Organism: Desulfobacula toluolica Tol2, genome GCF_000307105.1 (Thermodesulfobacteriota); 5 of 15 orthologous groups of one pathway present.

- NuoL, Membrane H+-translocase/NADH:ubiquinone oxidoreductase subunit 5 (chain L)/Multisubunit Na+/H+ antiporter, MnhA subunit (COG1009; EC 7.1.1.2): TOL2_RS01175 (WP_014955734.1, 757 aa)
  a ubiquinone + NADH + 5 H(+)(in) = a ubiquinol + NAD(+) + 4 H(+)(out)
- NuoG, NADH dehydrogenase/NADH:ubiquinone oxidoreductase 75 kD subunit (chain G) (COG1034; EC 7.1.1.2): TOL2_RS02055 (WP_014955898.1, 200 aa), TOL2_RS02165 (WP_014955920.1, 258 aa), TOL2_RS21950 (WP_014959473.1, 212 aa)
  a ubiquinone + NADH + 5 H(+)(in) = a ubiquinol + NAD(+) + 4 H(+)(out)
- NuoI, Formate hydrogenlyase subunit 6/NADH:ubiquinone oxidoreductase 23 kD subunit (chain I) (COG1143; EC 7.1.1.2): TOL2_RS02060 (WP_014955899.1, 642 aa), TOL2_RS02360 (WP_014955955.1, 135 aa), TOL2_RS04020 (WP_232508055.1, 525 aa), TOL2_RS06990 (WP_051012306.1, 239 aa), TOL2_RS10480 (WP_232508120.1, 215 aa), TOL2_RS15840 (WP_014958333.1, 593 aa), TOL2_RS17260 (WP_014958577.1, 544 aa), TOL2_RS21675 (WP_014959417.1, 1172 aa), TOL2_RS22165 (WP_014959517.1, 385 aa), TOL2_RS23055 (WP_014959683.1, 642 aa)
  a ubiquinone + NADH + 5 H(+)(in) = a ubiquinol + NAD(+) + 4 H(+)(out)
- NuoF, NADH:ubiquinone oxidoreductase, NADH-binding 51 kD subunit (chain F) (COG1894; EC 7.1.1.2): TOL2_RS02060 (WP_014955899.1, 642 aa), TOL2_RS15455 (WP_014958258.1, 326 aa), TOL2_RS15470 (WP_269764203.1, 321 aa), TOL2_RS21955 (WP_014959474.1, 552 aa), TOL2_RS23055 (WP_014959683.1, 642 aa)
  a ubiquinone + NADH + 5 H(+)(in) = a ubiquinol + NAD(+) + 4 H(+)(out)
- NuoE, NADH:ubiquinone oxidoreductase 24 kD subunit (chain E) (COG1905; EC 7.1.1.2): TOL2_RS02065 (WP_014955900.1, 150 aa), TOL2_RS15450 (WP_014958257.1, 164 aa), TOL2_RS25855 (WP_083863944.1, 150 aa)
  a ubiquinone + NADH + 5 H(+)(in) = a ubiquinol + NAD(+) + 4 H(+)(out)
Not found in this genome: NuoB (COG0377), NuoD (COG0649), NuoK (COG0713), NuoA (COG0838), NuoJ (COG0839), NuoC (COG0852), NuoH (COG1005), NuoN (COG1007), NuoM (COG1008), NDUFA12 (COG3761)

Pathway or system: NADH dehydrogenase.
